Cell wall organisation > cutin and suberin > cuticular lipid formation > alkane-forming pathway > CER1-CER3 alkane-forming complex > electron supply module > NADH:cytochrome-b5 reductase (CBR)
Brassica napus, MapMan bin assignment (PLAZA 5.0)

Identifier: 21.9.1.7.1.3.1
Parent bin: Cell wall organisation > cutin and suberin > cuticular lipid formation > alkane-forming pathway > CER1-CER3 alkane-forming complex > electron supply module

Genes assigned to this bin (7):
A10p21680, C03p09880, C09p59400, C09p66260, A03p08480, C02p09340, A02p04440
